# Peptidoglycan biosynthesis - Mucilaginibacter mali
KEGG pathway mmab00550
Organism: Mucilaginibacter mali (Prokaryotes > Bacteria > Bacteroidota > Mucilaginibacter)
Genes are placed on KEGG's reference pathway by orthology. The organism may not use every step.
Class: Metabolism > Glycan biosynthesis and metabolism

Peptidoglycan is a macromolecule made of long aminosugar strands cross-linked by short peptides. It forms the cell wall in bacteria surrounding the cytoplasmic membrane. The glycan strands are typically comprised of repeating N-acetylglucosamine (GlcNAc) and N-acetylmuramic acid (MurNAc) disaccharides. Each MurNAc is linked to a peptide of three to five amino acid residues. Disaccharide subunits are first assembled on the cytoplasmic side of the bacterial membrane on a polyisoprenoid anchor (lipid I and II). Polymerization of disaccharide subunits by transglycosylases and cross-linking of glycan strands by transpeptidases occur on the other side of the membrane. Bacterial cell wall biosynthesis inhibitors form a major class of antibiotics.

## Reactions
UDP-N-acetyl-alpha-D-glucosamine => UDP-N-acetyl-3-(1-carboxyvinyl)-D-glucosamine. Phosphoenolpyruvate + UDP-N-acetyl-alpha-D-glucosamine <=> UDP-N-acetyl-3-(1-carboxyvinyl)-D-glucosamine + Orthophosphate (R00660, EC 2.5.1.7). Catalysed by UDP-N-acetylglucosamine 1-carboxyvinyltransferase: murA (HQ865_10270).
UDP-N-acetyl-3-(1-carboxyvinyl)-D-glucosamine => UDP-N-acetylmuramate. UDP-N-acetylmuramate + NAD+ <=> UDP-N-acetyl-3-(1-carboxyvinyl)-D-glucosamine + NADH + H+ (R03191, EC 1.3.1.98). Catalysed by UDP-N-acetylmuramate dehydrogenase: murB (HQ865_18710).
UDP-N-acetylmuramate => UDP-N-acetylmuramoyl-L-alanine. ATP + UDP-N-acetylmuramate + L-Alanine <=> ADP + Orthophosphate + UDP-N-acetylmuramoyl-L-alanine (R03193, EC 6.3.2.8). Catalysed by UDP-N-acetylmuramate--alanine ligase: HQ865_02995.
UDP-N-acetylmuramoyl-L-alanine => UDP-N-acetylmuramoyl-L-alanyl-D-glutamate. ATP + UDP-N-acetylmuramoyl-L-alanine + D-Glutamate <=> ADP + Orthophosphate + UDP-N-acetylmuramoyl-L-alanyl-D-glutamate (R02783, EC 6.3.2.9). Catalysed by UDP-N-acetylmuramoylalanine--D-glutamate ligase: murD (HQ865_02980).
UDP-N-acetylmuramoyl-L-alanyl-gamma-D-glutamyl-L-lysine + D-Alanyl-D-alanine => UDPMurNAc(oyl-L-Ala-D-gamma-Glu-L-Lys-D-Ala-D-Ala). ATP + UDP-N-acetylmuramoyl-L-alanyl-gamma-D-glutamyl-L-lysine + D-Alanyl-D-alanine <=> ADP + Orthophosphate + UDPMurNAc(oyl-L-Ala-D-gamma-Glu-L-Lys-D-Ala-D-Ala) (R04573, EC 6.3.2.10). Catalysed by Alr-MurF fusion protein: HQ865_12180; UDP-N-acetylmuramoyl-tripeptide--D-alanyl-D-alanine ligase: HQ865_21170.
UDPMurNAc(oyl-L-Ala-D-gamma-Glu-L-Lys-D-Ala-D-Ala) + di-trans,poly-cis-Undecaprenyl phosphate => MurAc(oyl-L-Ala-D-gamma-Glu-L-Lys-D-Ala-D-Ala)-diphospho-undecaprenol. UDPMurNAc(oyl-L-Ala-D-gamma-Glu-L-Lys-D-Ala-D-Ala) + di-trans,poly-cis-Undecaprenyl phosphate <=> UMP + MurAc(oyl-L-Ala-D-gamma-Glu-L-Lys-D-Ala-D-Ala)-diphospho-undecaprenol (R05629, EC 2.7.8.13). Catalysed by phospho-N-acetylmuramoyl-pentapeptide-transferase: HQ865_02975.
MurAc(oyl-L-Ala-D-gamma-Glu-L-Lys-D-Ala-D-Ala)-diphospho-undecaprenol => Undecaprenyl-diphospho-N-acetylmuramoyl-(N-acetylglucosamine)-L-alanyl-gamma-D-glutamyl-L-lysyl-D-alanyl-D-alanine. MurAc(oyl-L-Ala-D-gamma-Glu-L-Lys-D-Ala-D-Ala)-diphospho-undecaprenol + UDP-N-acetyl-alpha-D-glucosamine <=> Undecaprenyl-diphospho-N-acetylmuramoyl-(N-acetylglucosamine)-L-alanyl-gamma-D-glutamyl-L-lysyl-D-alanyl-D-alanine + UDP (R05662, EC 2.4.1.227). Catalysed by UDP-N-acetylglucosamine--N-acetylmuramyl-(pentapeptide) pyrophosphoryl-undecaprenol N-acetylglucosamine transferase: murG (HQ865_02990).
UDP-N-acetylmuramoyl-L-alanyl-D-glutamate => UDP-N-acetylmuramoyl-L-alanyl-gamma-D-glutamyl-meso-2,6-diaminopimelate. ATP + UDP-N-acetylmuramoyl-L-alanyl-D-glutamate + meso-2,6-Diaminoheptanedioate <=> ADP + Orthophosphate + UDP-N-acetylmuramoyl-L-alanyl-gamma-D-glutamyl-meso-2,6-diaminopimelate (R02788, EC 6.3.2.13). Catalysed by UDP-N-acetylmuramoyl-L-alanyl-D-glutamate--2,6-diaminopimelate ligase: HQ865_02965.
UDP-N-acetylmuramoyl-L-alanyl-gamma-D-glutamyl-meso-2,6-diaminopimelate + D-Alanyl-D-alanine => UDP-N-acetylmuramoyl-L-alanyl-D-glutamyl-6-carboxy-L-lysyl-D-alanyl-D-alanine. ATP + UDP-N-acetylmuramoyl-L-alanyl-gamma-D-glutamyl-meso-2,6-diaminopimelate + D-Alanyl-D-alanine <=> ADP + Orthophosphate + UDP-N-acetylmuramoyl-L-alanyl-D-glutamyl-6-carboxy-L-lysyl-D-alanyl-D-alanine (R04617, EC 6.3.2.10). Catalysed by Alr-MurF fusion protein: HQ865_12180; UDP-N-acetylmuramoyl-tripeptide--D-alanyl-D-alanine ligase: HQ865_21170.
UDP-N-acetylmuramoyl-L-alanyl-D-glutamyl-6-carboxy-L-lysyl-D-alanyl-D-alanine + di-trans,poly-cis-Undecaprenyl phosphate => Undecaprenyl-diphospho-N-acetylmuramoyl-L-alanyl-D-glutamyl-meso-2,6-diaminopimeloyl-D-alanyl-D-alanine. UDP-N-acetylmuramoyl-L-alanyl-D-glutamyl-6-carboxy-L-lysyl-D-alanyl-D-alanine + di-trans,poly-cis-Undecaprenyl phosphate <=> UMP + Undecaprenyl-diphospho-N-acetylmuramoyl-L-alanyl-D-glutamyl-meso-2,6-diaminopimeloyl-D-alanyl-D-alanine (R05630, EC 2.7.8.13). Catalysed by phospho-N-acetylmuramoyl-pentapeptide-transferase: HQ865_02975.
Undecaprenyl-diphospho-N-acetylmuramoyl-L-alanyl-D-glutamyl-meso-2,6-diaminopimeloyl-D-alanyl-D-alanine => Undecaprenyl-diphospho-N-acetylmuramoyl-(N-acetylglucosamine)-L-alanyl-D-glutamyl-meso-2,6-diaminopimeloyl-D-alanyl-D-alanine. Undecaprenyl-diphospho-N-acetylmuramoyl-L-alanyl-D-glutamyl-meso-2,6-diaminopimeloyl-D-alanyl-D-alanine + UDP-N-acetyl-alpha-D-glucosamine <=> Undecaprenyl-diphospho-N-acetylmuramoyl-(N-acetylglucosamine)-L-alanyl-D-glutamyl-meso-2,6-diaminopimeloyl-D-alanyl-D-alanine + UDP (R05032, EC 2.4.1.227). Catalysed by UDP-N-acetylglucosamine--N-acetylmuramyl-(pentapeptide) pyrophosphoryl-undecaprenol N-acetylglucosamine transferase: murG.
UDP-N-acetyl-3-(1-carboxyvinyl)-D-glucosamine => UDP-N-acetylmuramate. UDP-N-acetylmuramate + NADP+ <=> UDP-N-acetyl-3-(1-carboxyvinyl)-D-glucosamine + NADPH + H+ (R03192, EC 1.3.1.98). Catalysed by UDP-N-acetylmuramate dehydrogenase: murB.
D-Alanine <=> D-Alanyl-D-alanine. ATP + 2 D-Alanine <=> ADP + Orthophosphate + D-Alanyl-D-alanine (R01150, EC 6.3.2.4). Catalysed by D-alanine-D-alanine ligase: HQ865_13085.
trans,trans-Farnesyl diphosphate => di-trans,poly-cis-Undecaprenyl diphosphate. trans,trans-Farnesyl diphosphate + 8 Isopentenyl diphosphate <=> di-trans,poly-cis-Undecaprenyl diphosphate + 8 Diphosphate (R06447, EC 2.5.1.31). Catalysed by undecaprenyl diphosphate synthase: HQ865_04845.
di-trans,poly-cis-Undecaprenyl diphosphate => di-trans,poly-cis-Undecaprenyl phosphate. di-trans,poly-cis-Undecaprenyl diphosphate + H2O <=> di-trans,poly-cis-Undecaprenyl phosphate + Orthophosphate (R05627, EC 3.6.1.27). Catalysed by undecaprenyl-diphosphatase: HQ865_16835.

## Other genes on the map
mtgA (HQ865_04170): monofunctional biosynthetic peptidoglycan transglycosylase [K03814; EC 2.4.99.28]
HQ865_03995: transglycosylase domain-containing protein [K05366; EC 2.4.99.28, 3.4.16.4]
HQ865_14835: transglycosylase domain-containing protein [K05366; EC 2.4.99.28, 3.4.16.4]
pbpC (HQ865_07225): penicillin-binding protein 1C [K05367; EC 2.4.99.28]
mrdA (HQ865_01790): penicillin-binding protein 2 [K05515; EC 3.4.16.4]
HQ865_02960: PASTA domain-containing protein [K03587; EC 3.4.16.4]
dacB (HQ865_14115): D-alanyl-D-alanine carboxypeptidase/D-alanyl-D-alanine-endopeptidase [K07259; EC 3.4.16.4, 3.4.21.-]
HQ865_24250: D-alanyl-D-alanine carboxypeptidase [K07259; EC 3.4.16.4, 3.4.21.-]
HQ865_18810: serine hydrolase [K21469; EC 3.4.16.4]
